Tetrahydrofolate interconversion in Acetivibrio mesophilus

Class: One-carbon metabolism. Proteins placed by automatic annotation (unreviewed entries).

Member: glycine hydroxymethyltransferase (EC 2.1.2.1). Genes: glyA (EFD62_03850, A0A4Q0IA37)
  (6R)-5,10-methylene-5,6,7,8-tetrahydrofolate + glycine + H2O = (6S)-5,6,7,8-tetrahydrofolate + L-serine [RHEA:15481]
Member: methylenetetrahydrofolate reductase (NADH) (EC 1.5.1.54); methylenetetrahydrofolate reductase [NAD(P)H] (EC 1.5.1.20). Genes: metF (EFD62_08285, A0A4Q0I4D3)
  (6S)-5-methyl-5,6,7,8-tetrahydrofolate + NAD(+) = (6R)-5,10-methylene-5,6,7,8-tetrahydrofolate + NADH + H(+) [RHEA:19821]
Member: formate--tetrahydrofolate ligase (EC 6.3.4.3). Genes: fhs (EFD62_10775, A0A4V1K222)
  (6S)-5,6,7,8-tetrahydrofolate + formate + ATP = (6R)-10-formyltetrahydrofolate + ADP + phosphate [RHEA:20221]
Member: methylenetetrahydrofolate dehydrogenase (NADP(+)) (EC 1.5.1.5); methenyltetrahydrofolate cyclohydrolase (EC 3.5.4.9). Genes: folD (EFD62_04035, A0A4V1K2D7)
  (6R)-5,10-methylene-5,6,7,8-tetrahydrofolate + NADP(+) = (6R)-5,10-methenyltetrahydrofolate + NADPH [RHEA:22812]
  (6R)-5,10-methenyltetrahydrofolate + H2O = (6R)-10-formyltetrahydrofolate + H(+) [RHEA:23700]
Other members. Genes: EFD62_16485 (A0A4Q0I0H8)
